A KEGG organism pathway
Organism: Felis catus (domestic cat) (Eukaryotes > Animals > Mammals > Carnivora)
Genes are placed on KEGG's reference pathway by orthology. The organism may not use every step.

Reactions:
- D-Glucose => D-Glucose 6-phosphate. ATP + D-Glucose <=> ADP + D-Glucose 6-phosphate (R00299, EC 2.7.1.1, 2.7.1.2). Catalysed by hexokinase: HK2 (101089344), HKDC1 (101094295), HK1 (101098403), HK3 (101080358); glucokinase: GCK (100037406).

This pathway is Neomycin, kanamycin and gentamicin biosynthesis - Felis catus (domestic cat).
KEGG pathway fca00524
Class: Metabolism > Biosynthesis of other secondary metabolites
